Glycine, serine and threonine metabolism - Streptomyces stoeckheimensis
KEGG pathway ssto00260
Organism: Streptomyces stoeckheimensis (Prokaryotes > Bacteria > Actinomycetota > Streptomyces)
Derived from the reference map by orthology, which does not show that the pathway is active here.
Only part of this genome's gene assignments is listed here.
Class: Metabolism > Amino acid metabolism

Serine biosynthesis, glycerate-3P => serine (module M00020, complete in this genome):
(1) 3-Phospho-D-glycerate <=> 3-Phosphonooxypyruvate. 3-Phospho-D-glycerate + NAD+ <=> 3-Phosphonooxypyruvate + NADH + H+ (R01513, EC 1.1.1.95). Catalysed by D-3-phosphoglycerate dehydrogenase / 2-oxoglutarate reductase: serA (ACE1OC_12570).
(2) 3-Phosphonooxypyruvate <=> O-Phospho-L-serine. O-Phospho-L-serine + 2-Oxoglutarate <=> 3-Phosphonooxypyruvate + L-Glutamate (R04173, EC 2.6.1.52). Catalysed by phosphoserine aminotransferase: serC (ACE1OC_23050).
(3) O-Phospho-L-serine => L-Serine. O-Phospho-L-serine + H2O <=> L-Serine + Orthophosphate (R00582, EC 3.1.3.3). Catalysed by phosphoserine phosphatase: ACE1OC_20810.

Ectoine biosynthesis, aspartate => ectoine (module M00033, complete in this genome):
(1) L-Aspartate => 4-Phospho-L-aspartate. Reaction R00480.
(2) 4-Phospho-L-aspartate => L-Aspartate 4-semialdehyde. L-Aspartate 4-semialdehyde + Orthophosphate + NADP+ <=> 4-Phospho-L-aspartate + NADPH + H+ (R02291, EC 1.2.1.11). Catalysed by aspartate-semialdehyde dehydrogenase: ACE1OC_18935.
(3) L-Aspartate 4-semialdehyde => L-2,4-Diaminobutanoate. Reaction R06977.
(4) L-2,4-Diaminobutanoate => N(gamma)-Acetyldiaminobutyrate. L-2,4-Diaminobutanoate + Acetyl-CoA <=> N(gamma)-Acetyldiaminobutyrate + CoA (R06978, EC 2.3.1.178). Catalysed by L-2,4-diaminobutyric acid acetyltransferase: ectA (ACE1OC_38210).
(5) N(gamma)-Acetyldiaminobutyrate => Ectoine. N(gamma)-Acetyldiaminobutyrate <=> H2O + Ectoine (R06979, EC 4.2.1.108). Catalysed by L-ectoine synthase: ACE1OC_38200.

Glycine cleavage system (module M00621, complete in this genome):
(1) Glycine + Lipoylprotein <=> [Protein]-S8-aminomethyldihydrolipoyllysine + CO2 (R03425, EC 1.4.4.2). Catalysed by glycine cleavage system P protein (glycine dehydrogenase): gcvP (ACE1OC_33760).
(2) [Protein]-S8-aminomethyldihydrolipoyllysine + Tetrahydrofolate <=> Dihydrolipoylprotein + 5,10-Methylenetetrahydrofolate + Ammonia (R04125, EC 2.1.2.10). Catalysed by glycine cleavage system T protein (aminomethyltransferase): gcvT (ACE1OC_12810).
(3) Dihydrolipoylprotein => Lipoylprotein. Dihydrolipoylprotein + NAD+ <=> Lipoylprotein + NADH + H+ (R03815, EC 1.8.1.4). Catalysed by dihydrolipoyl dehydrogenase: lpdA (ACE1OC_29075), lpdA (ACE1OC_37190).
(4) From the substrate of step 2: Glycine + Tetrahydrofolate => Ammonia + 5,10-Methylenetetrahydrofolate. Glycine + Tetrahydrofolate + NAD+ <=> 5,10-Methylenetetrahydrofolate + Ammonia + CO2 + NADH + H+ (R01221, EC 1.4.1.27). Catalysed by glycine cleavage system P protein (glycine dehydrogenase): gcvP; dihydrolipoyl dehydrogenase: lpdA; glycine cleavage system T protein (aminomethyltransferase): gcvT; glycine cleavage system H protein: gcvH (ACE1OC_12815).

Further reactions:
* L-Homoserine => O-Phospho-L-homoserine. ATP + L-Homoserine <=> ADP + O-Phospho-L-homoserine (R01771, EC 2.7.1.39). Catalysed by homoserine kinase: thrB (ACE1OC_13440).
* Glycine <=> L-Serine. 5,10-Methylenetetrahydrofolate + Glycine + H2O <=> Tetrahydrofolate + L-Serine (R00945, EC 2.1.2.1). Catalysed by glycine hydroxymethyltransferase: glyA (ACE1OC_12820), glyA (ACE1OC_13400), glyA (ACE1OC_16165).
* L-Serine + L-Homocysteine => L-Cystathionine. L-Serine + L-Homocysteine <=> L-Cystathionine + H2O (R01290, EC 4.2.1.22). Catalysed by cystathionine beta-synthase: ACE1OC_24970.
* L-Threonine => L-2-Amino-3-oxobutanoic acid. L-Threonine + NAD+ <=> L-2-Amino-3-oxobutanoic acid + NADH + H+ (R01465, EC 1.1.1.103). Catalysed by threonine 3-dehydrogenase: tdh (ACE1OC_35865).
* L-Serine <=> D-Serine (R00589, EC 5.1.1.10). Catalysed by amino-acid racemase: ACE1OC_39515.
* L-Serine => L-Cysteine. L-Serine + Hydrogen sulfide <=> L-Cysteine + H2O (R00891, EC 4.2.1.22). Catalysed by cystathionine beta-synthase: ACE1OC_24970.
* L-Serine => L-Tryptophan. L-Serine + Indoleglycerol phosphate <=> L-Tryptophan + D-Glyceraldehyde 3-phosphate + H2O (R02722, EC 4.2.1.20). Catalysed by tryptophan synthase alpha chain: trpA (ACE1OC_29835).
* 2-Phospho-D-glycerate <=> 3-Phospho-D-glycerate (R01518, EC 5.4.2.12). Catalysed by 2,3-bisphosphoglycerate-independent phosphoglycerate mutase: gpmI (ACE1OC_03770).

Modules complete in this genome:
* Serine biosynthesis, glycerate-3P => serine (M00020)
* Ectoine biosynthesis, aspartate => ectoine (M00033)
* Glycine cleavage system (M00621)
